Caffeine metabolism - Hippoglossus stenolepis (Pacific halibut)
KEGG pathway hsp00232
Organism: Hippoglossus stenolepis (Pacific halibut) (Eukaryotes > Animals > Fishes > other Teleostei)
Derived from the reference map by orthology, which does not show that the pathway is active here.
Class: Metabolism > Biosynthesis of other secondary metabolites

## Reactions
1-Methylxanthine => 1-Methyluric acid. 1-Methylxanthine + H2O + Oxygen <=> 1-Methyluric acid + Hydrogen peroxide (R07942, EC 1.17.3.2). Catalysed by xanthine dehydrogenase/oxidase: xdh (118103312).
1,3,7-Trimethyluric acid => 3,6,8-Trimethylallantoin. 1,3,7-Trimethyluric acid + Oxygen + 2 H2O <=> 3,6,8-Trimethylallantoin + CO2 + Hydrogen peroxide (R07981, EC 1.7.3.3). Catalysed by urate oxidase: uox (118121341).
1,7-Dimethylxanthine => 1,7-Dimethyluric acid. 1,7-Dimethylxanthine + Oxygen + H2O <=> 1,7-Dimethyluric acid + Hydrogen peroxide (R07977, EC 1.17.3.2). Catalysed by xanthine dehydrogenase/oxidase: xdh.
Theobromine => 3,7-Dimethyluric acid. Theobromine + H2O + Oxygen <=> 3,7-Dimethyluric acid + Hydrogen peroxide (R07978, EC 1.17.3.2). Catalysed by xanthine dehydrogenase/oxidase: xdh.
7-Methylxanthine => 7-Methyluric acid. 7-Methylxanthine + Oxygen + H2O <=> 7-Methyluric acid + Hydrogen peroxide (R07979, EC 1.17.3.2). Catalysed by xanthine dehydrogenase/oxidase: xdh.
